Organism: Planococcus antarcticus DSM 14505, genome GCF_001687565.2 (Bacilli); 11 of 16 orthologous groups of one pathway present.

- RsmA, 16S rRNA A1518 and A1519 N6-dimethyltransferase RsmA/KsgA/DIM1 (COG0030; EC 2.1.1.182): BBH88_RS00235 (WP_006830752.1, 292 aa), BBH88_RS14945 (WP_065536585.1, 211 aa)
  adenosine(1518)/adenosine(1519) in 16S rRNA + 4 S-adenosyl-L-methionine = N(6)-dimethyladenosine(1518)/N(6)-dimethyladenosine(1519) in 16S rRNA + 4 S-adenosyl-L-homocysteine + 4 H(+)
- RsmB, 16S rRNA C967 or C1407 C5-methylase, RsmB/RsmF family (COG0144; EC 2.1.1.176): BBH88_RS12070 (WP_065536755.1, 450 aa)
  cytidine(967) in 16S rRNA + S-adenosyl-L-methionine = 5-methylcytidine(967) in 16S rRNA + S-adenosyl-L-homocysteine + H(+)
- RsmC, 16S rRNA G1207 or 23S rRNA G1835 methylase RsmC/RlmG (COG2813; EC 2.1.1.172;EC 2.1.1.174): BBH88_RS00610 (WP_006828910.1, 200 aa)
  guanosine(1207) in 16S rRNA + S-adenosyl-L-methionine = N(2)-methylguanosine(1207) in 16S rRNA + S-adenosyl-L-homocysteine + H(+); guanosine(1835) in 23S rRNA + S-adenosyl-L-methionine = N(2)-methylguanosine(1835) in 23S rRNA + S-adenosyl-L-homocysteine + H(+)
- RsmD, 16S rRNA G966 N2-methylase RsmD (COG0742; EC 2.1.1.171): BBH88_RS12365 (WP_006828852.1, 191 aa)
  guanosine(966) in 16S rRNA + S-adenosyl-L-methionine = N(2)-methylguanosine(966) in 16S rRNA + S-adenosyl-L-homocysteine + H(+)
- RsmE, 16S rRNA U1498 N3-methylase RsmE (COG1385; EC 2.1.1.193): BBH88_RS07960 (WP_065537000.1, 245 aa)
  uridine(1498) in 16S rRNA + S-adenosyl-L-methionine = N(3)-methyluridine(1498) in 16S rRNA + S-adenosyl-L-homocysteine + H(+)
- RsmG, 16S rRNA G527 N7-methylase RsmG (COG0357; EC 2.1.1.170): BBH88_RS18370 (WP_006830552.1, 237 aa)
  guanosine(527) in 16S rRNA + S-adenosyl-L-methionine = N(7)-methylguanosine(527) in 16S rRNA + S-adenosyl-L-homocysteine
- RmsH, 16S rRNA C1402 N4-methylase RsmH (COG0275; EC 2.1.1.199): BBH88_RS06745 (WP_006830842.1, 187 aa), BBH88_RS12295 (WP_006828838.1, 312 aa)
  cytidine(1402) in 16S rRNA + S-adenosyl-L-methionine = N(4)-methylcytidine(1402) in 16S rRNA + S-adenosyl-L-homocysteine + H(+)
- RsmI, 16S rRNA C1402 (ribose-2'-O) methylase RsmI (COG0313; EC 2.1.1.198): BBH88_RS00205 (WP_006830746.1, 289 aa)
  cytidine(1402) in 16S rRNA + S-adenosyl-L-methionine = 2'-O-methylcytidine(1402) in 16S rRNA + S-adenosyl-L-homocysteine + H(+)
- RimM, 16S rRNA maturation factor RimM (COG0806): BBH88_RS11950 (WP_006828270.1, 171 aa)
- RsuA, 16S rRNA U516 or 23S rRNA U2605 pseudouridylate synthase RsuA (COG1187; EC 5.4.99.19): BBH88_RS06780 (WP_006830849.1, 237 aa), BBH88_RS11390 (WP_006829832.1, 243 aa), BBH88_RS16030 (WP_006829087.1, 235 aa)
  uridine(516) in 16S rRNA = pseudouridine(516) in 16S rRNA
- YbeY, 16S rRNA maturation RNase YbeY (COG0319): BBH88_RS08000 (WP_065536998.1, 160 aa)
Not found in this genome: IMP4 (COG2136), Nop10 (COG2260), Tsr3 (COG2042), GAR1 (COG3277), RlmE (COG0293)

Pathway or system: 16S rRNA modification.
